Organism: Erigeron canadensis
Source: MapMan bin assignment (PLAZA 5.0)

Genes assigned to this bin (4):
ECA232G3143, ECA234G4844, ECA246G1643, ECA246G2326

MapMan bin: Protein modification > phosphorylation > CAMK protein kinase superfamily > SNF1-related SnRK1 kinase complex > regulatory subunit gamma
Identifier: 18.4.5.1.3
Parent bin: Protein modification > phosphorylation > CAMK protein kinase superfamily > SNF1-related SnRK1 kinase complex
